Organism: Secale cereale
Source: MapMan bin assignment (PLAZA 5.0)

I (4):
GWHGASIY006869, GWHGASIY006870, GWHGASIY009046, GWHGASIY021206

II (2):
GWHGASIY007308, GWHGASIY019741

III (1):
GWHGASIY011734

MapMan bin: Lipid metabolism > fatty acid biosynthesis > plastidial fatty acid synthase (ptFAS) system > ketoacyl-ACP synthase (ptKAS) activities
Identifier: 5.1.4.2
Parent bin: Lipid metabolism > fatty acid biosynthesis > plastidial fatty acid synthase (ptFAS) system
Child terms with annotated genes: Lipid metabolism > fatty acid biosynthesis > plastidial fatty acid synthase (ptFAS) system > ketoacyl-ACP synthase (ptKAS) activities > ketoacyl-ACP synthase I (4); Lipid metabolism > fatty acid biosynthesis > plastidial fatty acid synthase (ptFAS) system > ketoacyl-ACP synthase (ptKAS) activities > ketoacyl-ACP synthase II (2); Lipid metabolism > fatty acid biosynthesis > plastidial fatty acid synthase (ptFAS) system > ketoacyl-ACP synthase (ptKAS) activities > ketoacyl-ACP synthase III (1)
